Pathway: Glyoxylate and dicarboxylate metabolism - Pseudoxanthomonas spadix
KEGG pathway psd00630
Organism: Pseudoxanthomonas spadix (Prokaryotes > Bacteria > other Gammaproteobacteria > Pseudoxanthomonas)
Genes are placed on KEGG's reference pathway by orthology. The organism may not use every step.
Class: Metabolism > Carbohydrate metabolism

Glyoxylate cycle (module M00012, complete in this genome):
(1) Acetyl-CoA + Oxaloacetate <=> Citrate. Citrate + CoA <=> Acetyl-CoA + H2O + Oxaloacetate (R00351, EC 2.3.3.1). Catalysed by citrate synthase: gltA (DSC_13420), DSC_12650.
(2) Citrate <=> cis-Aconitate. Citrate <=> cis-Aconitate + H2O (R01325, EC 4.2.1.3). Catalysed by aconitate hydratase: DSC_09480; aconitate hydratase 2 / 2-methylisocitrate dehydratase: DSC_09465.
(3) cis-Aconitate <=> Isocitrate. Isocitrate <=> cis-Aconitate + H2O (R01900, EC 4.2.1.3). Catalysed by aconitate hydratase: DSC_09480; aconitate hydratase 2 / 2-methylisocitrate dehydratase: DSC_09465.
(4) Isocitrate => Glyoxylate. Isocitrate <=> Succinate + Glyoxylate (R00479, EC 4.1.3.1). Catalysed by isocitrate/methylisocitrate lyase: DSC_00140.
(5) Acetyl-CoA + Glyoxylate <=> (S)-Malate. (S)-Malate + CoA <=> Acetyl-CoA + H2O + Glyoxylate (R00472, EC 2.3.3.9). Catalysed by malate synthase: DSC_00145.
(6) (S)-Malate <=> Oxaloacetate. (S)-Malate + NAD+ <=> Oxaloacetate + NADH + H+ (R00342, EC 1.1.1.37). Catalysed by malate dehydrogenase: DSC_12665.

Further reactions:
- Acetyl-CoA => Acetoacetyl-CoA. 2 Acetyl-CoA <=> CoA + Acetoacetyl-CoA (R00238, EC 2.3.1.9). Catalysed by acetyl-CoA C-acetyltransferase: DSC_02090, DSC_09720.
- Acetoacetyl-CoA => (R)-3-Hydroxybutanoyl-CoA. (R)-3-Hydroxybutanoyl-CoA + NADP+ <=> Acetoacetyl-CoA + NADPH + H+ (R01977, EC 1.1.1.36). Catalysed by acetoacetyl-CoA reductase: DSC_08165, DSC_08360.
- 2-Phosphoglycolate => Glycolate. 2-Phosphoglycolate + H2O <=> Glycolate + Orthophosphate (R01334, EC 3.1.3.18). Catalysed by phosphoglycolate phosphatase: DSC_13115, DSC_14360.
- Hydrogen peroxide => Oxygen. 2 Hydrogen peroxide <=> Oxygen + 2 H2O (R00009, EC 1.11.1.6). Catalysed by catalase: DSC_07350, DSC_00855.
- Glycine => L-Serine. 5,10-Methylenetetrahydrofolate + Glycine + H2O <=> Tetrahydrofolate + L-Serine (R00945, EC 2.1.2.1). Catalysed by glycine hydroxymethyltransferase: glyA (DSC_02770).
- Hydroxypyruvate => D-Glycerate. D-Glycerate + NAD+ <=> Hydroxypyruvate + NADH + H+ (R01388, EC 1.1.1.81). Catalysed by glyoxylate/hydroxypyruvate/2-ketogluconate reductase: DSC_07015.
- Hydroxypyruvate => D-Glycerate. D-Glycerate + NADP+ <=> Hydroxypyruvate + NADPH + H+ (R01392, EC 1.1.1.79, 1.1.1.81). Catalysed by glyoxylate/hydroxypyruvate/2-ketogluconate reductase: DSC_07015.
- D-Glycerate => 3-Phospho-D-glycerate. ATP + D-Glycerate <=> ADP + 3-Phospho-D-glycerate (R01514, EC 2.7.1.31). Catalysed by D-glycerate 3-kinase: DSC_13275.
- Glycine => Ammonia. Glycine + Tetrahydrofolate + NAD+ <=> 5,10-Methylenetetrahydrofolate + Ammonia + CO2 + NADH + H+ (R01221, EC 1.4.1.27). Catalysed by glycine cleavage system P protein (glycine dehydrogenase): DSC_07360; dihydrolipoyl dehydrogenase: DSC_07945, DSC_14755; glycine cleavage system T protein (aminomethyltransferase): gcvT (DSC_05195); glycine cleavage system H protein: DSC_05200.
- Glycolate <=> Glyoxylate. Glycolate + NADP+ <=> Glyoxylate + NADPH + H+ (R00465, EC 1.1.1.79). Catalysed by glyoxylate/hydroxypyruvate/2-ketogluconate reductase: DSC_07015.
- L-Glutamate => L-Glutamine. ATP + L-Glutamate + Ammonia <=> ADP + Orthophosphate + L-Glutamine (R00253, EC 6.3.1.2). Catalysed by glutamine synthetase: DSC_02050, DSC_07670, DSC_07680.
- Acetate => Acetyl-CoA. ATP + Acetate + CoA <=> AMP + Diphosphate + Acetyl-CoA (R00235, EC 6.2.1.1). Catalysed by acetyl-CoA synthetase: DSC_03570, DSC_00690.
- 4-Hydroxy-2-oxoglutarate <=> Pyruvate + Glyoxylate (R00470, EC 4.1.3.42). Catalysed by 2-dehydro-3-deoxyphosphogluconate aldolase / (4S)-4-hydroxy-2-oxoglutarate aldolase: DSC_07850.
- N-Formylderivatives => Formate. 10-Formyltetrahydrofolate + H2O <=> Formate + Tetrahydrofolate (R00944, EC 3.5.1.10). Catalysed by formyltetrahydrofolate deformylase: purU (DSC_00825).
- N-Formylderivatives => Formate. L-Formylkynurenine + H2O <=> Formate + L-Kynurenine (R01959, EC 3.5.1.9). Catalysed by arylformamidase: DSC_00770.

Compounds on the reference map, across all species:
Oxygen; CO2; Ammonia; Pyruvate; Acetyl-CoA; L-Glutamate; 2-Oxoglutarate; Hydrogen peroxide; Acetate; Oxaloacetate; Glycine; Succinate; Glyoxylate; Formate; L-Glutamine; L-Serine; Succinyl-CoA; Propanoyl-CoA; Glycerone phosphate; Butanoyl-CoA; (S)-Malate; Citrate; Glycolate; Hydroxypyruvate; 3-Phospho-D-glycerate; Oxalate; D-Glycerate; Glycolaldehyde; Isocitrate; Oxalyl-CoA; Acetoacetyl-CoA; cis-Aconitate; meso-Tartaric acid; 2-Phospho-D-glycerate; (S)-Methylmalonyl-CoA; Formyl-CoA; Crotonoyl-CoA; Pentanoyl-CoA; (R,R)-Tartaric acid; Dihydroxyfumarate; 2-Phosphoglycolate; 4-Hydroxy-2-oxoglutarate; 2-Hydroxy-3-oxopropanoate; D-Ribulose 1,5-bisphosphate; (R)-Methylmalonyl-CoA; Ethylene glycol; Mesaconate; 3-Ethylmalate; 3-Oxalomalate; 3-Propylmalate; Formyl phosphate; 2-Hydroxy-3-oxoadipate; 2-Hydroxy-3-oxosuccinate; trans-2,3-Epoxysuccinate; (R)-3-Hydroxybutanoyl-CoA; L-threo-3-Methylaspartate; L-Malyl-CoA; L-erythro-3-Methylmalyl-CoA; 2-Methylfumaryl-CoA; N-Formylderivatives; (2S)-Ethylmalonyl-CoA; (2S)-Methylsuccinyl-CoA; (2R)-Ethylmalonyl-CoA; D-Ribulose 1-phosphate

Modules complete in this genome:
- Glyoxylate cycle (M00012)
- Glycine cleavage system (M00621)

Related pathways:
- Glycolysis / Gluconeogenesis; Citrate cycle (TCA cycle); Pentose phosphate pathway; Ascorbate and aldarate metabolism; Fatty acid degradation; Purine metabolism; Alanine, aspartate and glutamate metabolism; Glycine, serine and threonine metabolism; Pyruvate metabolism; Carbon fixation by Calvin cycle; Vitamin B6 metabolism; Nitrogen metabolism
